Organism: Pusillibacter faecalis. Proteins placed by automatic annotation (unreviewed entries).

Sub-pathway: L-homoserine from L-aspartate
Step 1 of 3: aspartate kinase (EC 2.7.2.4). Genes: MM59RIKEN_24330 (A0A810QAX1)
  L-aspartate + ATP = 4-phospho-L-aspartate + ADP [RHEA:23776]
Step 3 of 3: homoserine dehydrogenase (EC 1.1.1.3). Genes: MM59RIKEN_24320 (A0A810QLB5)
  L-homoserine + NADP(+) = L-aspartate 4-semialdehyde + NADPH + H(+) [RHEA:15761]

Sub-pathway: O-acetyl-L-homoserine from L-homoserine
Step 1 of 1: homoserine O-acetyltransferase (EC 2.3.1.31). Genes: metA (MM59RIKEN_20040, A0A810QDK0)
  L-homoserine + acetyl-CoA = O-acetyl-L-homoserine + CoA [RHEA:13701]

Pathway: L-methionine biosynthesis via de novo pathway (amino-acid biosynthesis) in Pusillibacter faecalis.
